Organism: Tribolium castaneum. Proteins placed by automatic annotation (unreviewed entries).

Member: adrenodoxin-NADP(+) reductase (EC 1.18.1.6). Genes: AUGUSTUS-3.0.2_14987 (TcasGA2_TC014987, D2A6H0)
  2 reduced [adrenodoxin] + NADP(+) + H(+) = 2 oxidized [adrenodoxin] + NADPH [RHEA:42312]

Pathway: cholesterol metabolism (steroid metabolism) in Tribolium castaneum.
